Tricarboxylic acid cycle in Clostridium tyrobutyricum DIVETGP

Class: Carbohydrate metabolism. Proteins placed by automatic annotation (unreviewed entries).

Other members. Genes: CTDIVETGP_1888 (W6N5G2)
